Pectin degradation in Clostridium magnum DSM 2767

Class: Glycan metabolism. Proteins placed by automatic annotation (unreviewed entries).

Sub-pathway: 2-dehydro-3-deoxy-D-gluconate from pectin
Step 4 of 5: 5-dehydro-4-deoxy-D-glucuronate isomerase (EC 5.3.1.17). Genes: kduI (CLMAG_49140, A0A162RH93)
  5-dehydro-4-deoxy-D-glucuronate = 3-deoxy-D-glycero-2,5-hexodiulosonate [RHEA:23896]
